Coenzyme metabolism > iron-sulfur cluster assembly machinery
Selaginella moellendorffii, MapMan bin assignment (PLAZA 5.0)

Identifier: 7.11
Parent bin: Coenzyme metabolism
Child terms with annotated genes: Coenzyme metabolism > iron-sulfur cluster assembly machinery > plastidial SUF system (17); Coenzyme metabolism > iron-sulfur cluster assembly machinery > mitochondrial ISC system (20); Coenzyme metabolism > iron-sulfur cluster assembly machinery > cytosolic CIA system (7); Coenzyme metabolism > iron-sulfur cluster assembly machinery > plastid-to-cytosol iron-sulfur cluster transfer (1)

Coenzyme metabolism > iron-sulfur cluster assembly machinery > plastidial SUF system (17):
SMO024G0001, SMO118G0281, SMO118G0383, SMO118G0472, SMO119G0367, SMO144G0019, SMO144G0175, SMO304G0032, SMO347G0159, SMO347G0287, SMO347G0487, SMO351G0259, SMO351G0462, SMO356G0179, SMO358G0215, SMO358G0572, SMO367G0357

Coenzyme metabolism > iron-sulfur cluster assembly machinery > mitochondrial ISC system (20):
- SMO230G0075
- SMO172G0176
- SMO347G0010
- SMO172G0132
- SMO147G0221
- SMO361G0025
- SMO367G1254
- SMO361G0018
- SMO119G0422
- SMO367G0160
- SMO165G0061
- SMO174G0212
- SMO140G0069
- SMO301G0069
- SMO147G0406
- SMO361G0652
- SMO143G0068
- SMO353G0218
- SMO358G0626
- SMO351G0428

Coenzyme metabolism > iron-sulfur cluster assembly machinery > cytosolic CIA system (7):
SMO239G0020, SMO301G0043, SMO356G0034, SMO111G0185, SMO147G0338, SMO367G1106, SMO367G0289

Coenzyme metabolism > iron-sulfur cluster assembly machinery > plastid-to-cytosol iron-sulfur cluster transfer (1):
SMO367G0606
